Protein lipoylation via exogenous pathway in Tyto alba

Class: Protein modification. Proteins placed by automatic annotation (unreviewed entries).

Sub-pathway: protein N(6)-(lipoyl)lysine from lipoate
Step 2 of 2: lipoyl amidotransferase (EC 2.3.1.200). Genes: N341_08638 (A0A093EK87)
  N(6)-[(R)-lipoyl]-L-lysyl-[glycine-cleavage complex H protein] + L-lysyl-[lipoyl-carrier protein] = L-lysyl-[glycine-cleavage complex H protein] + N(6)-[(R)-lipoyl]-L-lysyl-[lipoyl-carrier protein] [RHEA:16413]
  (R)-lipoyl-5'-AMP + L-lysyl-[lipoyl-carrier protein] = N(6)-[(R)-lipoyl]-L-lysyl-[lipoyl-carrier protein] + AMP + 2 H(+) [RHEA:20473]
